Organism: Chryseolinea soli. Proteins placed by automatic annotation (unreviewed entries).

Sub-pathway: UDP-alpha-D-glucuronate from UDP-alpha-D-glucose
Step 1 of 1: UDP-glucose 6-dehydrogenase (EC 1.1.1.22). Genes: D4L85_07995 (A0A385SJR5)
  UDP-alpha-D-glucose + 2 NAD(+) + H2O = UDP-alpha-D-glucuronate + 2 NADH + 3 H(+) [RHEA:23596]

Pathway: UDP-alpha-D-glucuronate biosynthesis (nucleotide-sugar biosynthesis) in Chryseolinea soli.
